Dimethylallyl diphosphate biosynthesis in Penicillium oxalicum 114-2

Class: Isoprenoid biosynthesis. Proteins placed by automatic annotation (unreviewed entries).

Sub-pathway: dimethylallyl diphosphate from isopentenyl diphosphate
Step 1 of 1: isopentenyl-diphosphate Delta-isomerase (EC 5.3.3.2). Genes: PDE_07982 (S7ZW79)
  isopentenyl diphosphate = dimethylallyl diphosphate [RHEA:23284]
